Organism: Evansella caseinilytica. Proteins placed by automatic annotation (unreviewed entries).

Sub-pathway: thiamine phosphate from 4-amino-2-methyl-5-diphosphomethylpyrimidine and 4-methyl-5-(2-phosphoethyl)-thiazole
Step 1 of 1: thiamine phosphate synthase (EC 2.5.1.3). Genes: thiE (SAMN05421736_101271, A0A1H3GSQ2)
  2-(2-carboxy-4-methylthiazol-5-yl)ethyl phosphate + 4-amino-2-methyl-5-(diphosphooxymethyl)pyrimidine + 2 H(+) = thiamine phosphate + CO2 + diphosphate [RHEA:47848]
  4-methyl-5-(2-phosphooxyethyl)-thiazole + 4-amino-2-methyl-5-(diphosphooxymethyl)pyrimidine + H(+) = thiamine phosphate + diphosphate [RHEA:22328]
  2-[(2R,5Z)-2-carboxy-4-methylthiazol-5(2H)-ylidene]ethyl phosphate + 4-amino-2-methyl-5-(diphosphooxymethyl)pyrimidine + 2 H(+) = thiamine phosphate + CO2 + diphosphate [RHEA:47844]

Sub-pathway: thiamine diphosphate from thiamine phosphate
Step 1 of 1: thiamine-phosphate kinase (EC 2.7.4.16). Genes: thiL (SAMN05421736_1153, A0A1H3TJ20)
  thiamine phosphate + ATP = thiamine diphosphate + ADP [RHEA:15913]

Not placed at a step:
Member: tRNA uracil 4-sulfurtransferase (EC 2.8.1.4). Genes: thiI (SAMN05421736_10911, A0A1H3RRM3)
  [ThiI sulfur-carrier protein]-S-sulfanyl-L-cysteine + a uridine in tRNA + 2 reduced [2Fe-2S]-[ferredoxin] + ATP + H(+) = [ThiI sulfur-carrier protein]-L-cysteine + a 4-thiouridine in tRNA + 2 oxidized [2Fe-2S]-[ferredoxin] + AMP + diphosphate [RHEA:24176]
  [ThiS sulfur-carrier protein]-C-terminal Gly-Gly-AMP + S-sulfanyl-L-cysteinyl-[cysteine desulfurase] + AH2 = [ThiS sulfur-carrier protein]-C-terminal-Gly-aminoethanethioate + L-cysteinyl-[cysteine desulfurase] + A + AMP + 2 H(+) [RHEA:43340]
Member: phosphomethylpyrimidine synthase (EC 4.1.99.17). Genes: thiC (SAMN05421736_11393, A0A1H3T8B1)
  5-amino-1-(5-phospho-beta-D-ribosyl)imidazole + S-adenosyl-L-methionine = 4-amino-2-methyl-5-(phosphooxymethyl)pyrimidine + CO + 5'-deoxyadenosine + formate + L-methionine + 3 H(+) [RHEA:24840]
Member: thiazole synthase (EC 2.8.1.10). Genes: thiG (SAMN05421736_101275, A0A1H3GSS3)
  [ThiS sulfur-carrier protein]-C-terminal-Gly-aminoethanethioate + 2-iminoacetate + 1-deoxy-D-xylulose 5-phosphate = [ThiS sulfur-carrier protein]-C-terminal Gly-Gly + 2-[(2R,5Z)-2-carboxy-4-methylthiazol-5(2H)-ylidene]ethyl phosphate + 2 H2O + H(+) [RHEA:26297]
Member: aminopyrimidine aminohydrolase (EC 3.5.99.2). Genes: SAMN05421736_10870 (A0A1H3REN4)
  4-amino-5-aminomethyl-2-methylpyrimidine + H2O = 4-amino-5-hydroxymethyl-2-methylpyrimidine + NH4(+) [RHEA:31799]
  thiamine + H2O = 5-(2-hydroxyethyl)-4-methylthiazole + 4-amino-5-hydroxymethyl-2-methylpyrimidine + H(+) [RHEA:17509]

Pathway: thiamine diphosphate biosynthesis (cofactor biosynthesis) in Evansella caseinilytica.
